KBase model GCF_000746585.1: Terpenoid backbone biosynthesis
Organism: Rickettsiales bacterium Ac37b
12 reactions and 6 genes.
The model file names no subsystems; reactions are grouped by the subsystem or pathway that their identifiers have in BiGG, VMH, KEGG or MetaCyc, so a group may be only a fragment of its pathway.

- NADPH + H+ + 1-Hydroxy-2-methyl-2-butenyl 4-diphosphate => H2O + NADP + DMAPP in the cytosol. dimethyallyl diphosphate:NADP+ oxidoreductase (EC 1.17.1.2), encoded by NOVO_RS05460.
- Isopentenyldiphosphate + DMAPP => PPi + H+ + Geranyldiphosphate in the cytosol. Dimethylallyl-diphosphate:isopentenyl-diphosphate (EC 2.5.1.1), encoded by NOVO_RS01500.
- Isopentenyldiphosphate + Geranyldiphosphate => PPi + H+ + Farnesyldiphosphate in the cytosol. Geranyl-diphosphate:isopentenyl-diphosphate geranyltrans-transferase (EC 2.5.1.10), encoded by NOVO_RS01500.
- 8 Isopentenyldiphosphate + Farnesyldiphosphate <=> 8 PPi + 8 H+ + Bactoprenyl diphosphate in the cytosol. Undecaprenyl diphosphate synthase (EC 2.5.1.31), encoded by NOVO_RS06580.
- 3 Isopentenyldiphosphate + Farnesyldiphosphate => 3 PPi + 3 H+ + all-trans-Hexaprenyl diphosphate in the cytosol. (2E,6E)-farnesyl-diphosphate:isopentenyl-diphosphate farnesyltranstransferase (adding 3 isopentenyl units) (EC 2.5.1.83), no gene assigned.
- NADP + 2-C-methyl-D-erythritol4-phosphate <=> NADPH + H+ + 1-deoxy-D-xylulose5-phosphate in the cytosol. 1-Deoxy-D-xylulose-5-phosphate isomeroreductase (EC 1.1.1.267), encoded by NOVO_RS00630.
- NADH + H+ + 1-Hydroxy-2-methyl-2-butenyl 4-diphosphate => H2O + NAD + DMAPP in the cytosol. 1-hydroxy-2-methyl-2-(E)-butenyl 4-diphosphate reductase (dmpp) (EC 1.17.1.2), encoded by NOVO_RS05460.
- NADH + H+ + 1-Hydroxy-2-methyl-2-butenyl 4-diphosphate => H2O + NAD + Isopentenyldiphosphate in the cytosol. isopentenyl-diphosphate:NAD+ oxidoreductase (EC 1.17.1.2), encoded by NOVO_RS05460.
- NADPH + H+ + 1-Hydroxy-2-methyl-2-butenyl 4-diphosphate => H2O + NADP + Isopentenyldiphosphate in the cytosol. isopentenyl-diphosphate:NAD(P)+ oxidoreductase (EC 1.17.1.2), encoded by NOVO_RS05460.
- CTP + 2-C-methyl-D-erythritol4-phosphate => PPi + 4--cytidine5-diphospho-2-C-methyl-D-erythritol in the cytosol. CTP: 2-C-Methyl-D-erythritol 4-phosphate cytidylyltransferase (EC 2.7.7.60), no gene assigned.
- ATP + 4--cytidine5-diphospho-2-C-methyl-D-erythritol <=> ADP + H+ + 2-phospho-4--cytidine5-diphospho-2-C-methyl-D-erythritol in the cytosol. ATP:4-(Cytidine 5'-diphospho)-2-C-methyl-D-erythritol 2-phosphotransferase (EC 2.7.1.148), encoded by NOVO_RS06175.
- 2-phospho-4--cytidine5-diphospho-2-C-methyl-D-erythritol <=> CMP + 2-C-methyl-D-erythritol2-4-cyclodiphosphate in the cytosol. 2-Phospho-4-(cytidine 5'-diphospho)-2-C-methyl-D-erythritol CMP-lyase (cyclizing) (EC 4.6.1.12), encoded by NOVO_RS02700.